A KEGG organism pathway
Organism: Herbaspirillum sp. meg3 (Prokaryotes > Bacteria > Betaproteobacteria > Herbaspirillum)
Derived from the reference map by orthology, which does not show that the pathway is active here.

## Reactions
- Chloranil => Tetrachlorohydroquinone. Tetrachlorohydroquinone + NAD+ <=> Chloranil + NADH + H+ (R11585, EC 1.1.1.404). Catalysed by tetrachlorobenzoquinone reductase: hmeg3_00175.
- 2-Chloromaleylacetate => 2-Maleylacetate. 2-Chloromaleylacetate + NADH <=> 2-Maleylacetate + NAD+ + Cl- (R05355, EC 1.3.1.32). Catalysed by maleylacetate reductase: hmeg3_15055.
- Benzene-1,2,4-triol => 2-Maleylacetate. Benzene-1,2,4-triol + Oxygen <=> 2-Maleylacetate (R03891, EC 1.13.11.37). Catalysed by hydroxyquinol 1,2-dioxygenase: hmeg3_15060.
- 2,5-Dichloro-carboxymethylenebut-2-en-4-olide => 2,5-Dichloro-4-oxohex-2-enedioate. 2,5-Dichloro-carboxymethylenebut-2-en-4-olide + H2O <=> 2,5-Dichloro-4-oxohex-2-enedioate (R06835, EC 3.1.1.45). Catalysed by carboxymethylenebutenolidase: hmeg3_21435.
- 2,5-Dichloro-4-oxohex-2-enedioate => 2-Chloro-3-oxoadipate. 2,5-Dichloro-4-oxohex-2-enedioate + 2 NADH + 2 H+ <=> 2-Chloro-3-oxoadipate + Hydrochloric acid + 2 NAD+ (R06848, EC 1.3.1.32). Catalysed by maleylacetate reductase: hmeg3_15055.
- Chloroacetic acid => Glycolate. Chloroacetic acid + H2O <=> Glycolate + Hydrochloric acid (R05287, EC 3.8.1.2, 3.8.1.3). Catalysed by 2-haloacid dehalogenase: hmeg3_03760, hmeg3_03820; haloacetate dehalogenase: hmeg3_01035.
- cis-2-Chloro-4-carboxymethylenebut-2-en-1,4-olide => 2-Chloromaleylacetate. cis-2-Chloro-4-carboxymethylenebut-2-en-1,4-olide + H2O <=> 2-Chloromaleylacetate (R05511, EC 3.1.1.45). Catalysed by carboxymethylenebutenolidase: hmeg3_21435.
- trans-4-Carboxymethylenebut-2-en-4-olide => 2-Maleylacetate. trans-4-Carboxymethylenebut-2-en-4-olide + H2O <=> 2-Maleylacetate (R06838, EC 3.1.1.45). Catalysed by carboxymethylenebutenolidase: hmeg3_21435.
- 4-Chlorocatechol => 3-Chloro-cis,cis-muconate. 4-Chlorocatechol + Oxygen <=> 3-Chloro-cis,cis-muconate (R04258, EC 1.13.11.1). Catalysed by catechol 1,2-dioxygenase: catA (hmeg3_01290).
- cis-4-Carboxymethylenebut-2-en-4-olide => 2-Maleylacetate. cis-4-Carboxymethylenebut-2-en-4-olide + H2O <=> 2-Maleylacetate (R03893, EC 3.1.1.45). Catalysed by carboxymethylenebutenolidase: hmeg3_21435.
- 3-Chloro-cis,cis-muconate => Protoanemonin. 3-Chloro-cis,cis-muconate <=> Protoanemonin + Hydrochloric acid + CO2 (R05390, EC 5.5.1.1). Catalysed by muconate cycloisomerase: hmeg3_01300.
- Protoanemonin => cis-Acetylacrylate. Protoanemonin + H2O <=> cis-Acetylacrylate (R05510, EC 3.1.1.45). Catalysed by carboxymethylenebutenolidase: hmeg3_21435.
- Tetrachlorocatechol => Tetrachloro-cis,cis-muconate. Tetrachlorocatechol + Oxygen <=> Tetrachloro-cis,cis-muconate (R09134, EC 1.13.11.1). Catalysed by catechol 1,2-dioxygenase: catA.
- 2,3,5-Trichlorodienelactone => 2,3,5-Trichloromaleylacetate. 2,3,5-Trichlorodienelactone + H2O <=> 2,3,5-Trichloromaleylacetate (R09136, EC 3.1.1.45). Catalysed by carboxymethylenebutenolidase: hmeg3_21435.
- 2,3,5-Trichloromaleylacetate => 2,4-Dichloro-3-oxoadipate. 2,3,5-Trichloromaleylacetate + 2 NADH + 2 H+ <=> 2,4-Dichloro-3-oxoadipate + 2 NAD+ + Hydrochloric acid (R09137, EC 1.3.1.32). Catalysed by maleylacetate reductase: hmeg3_15055.
- 2,3,5-Trichloromaleylacetate => 2,4-Dichloro-3-oxoadipate. 2,3,5-Trichloromaleylacetate + 2 NADPH + 2 H+ <=> 2,4-Dichloro-3-oxoadipate + 2 NADP+ + Hydrochloric acid (R09138, EC 1.3.1.32). Catalysed by maleylacetate reductase: hmeg3_15055.

The pathway described above: Chlorocyclohexane and chlorobenzene degradation - Herbaspirillum sp. meg3
KEGG pathway hee00361
Class: Metabolism > Xenobiotics biodegradation and metabolism
